A KEGG organism pathway
Organism: Exiguobacterium aurantiacum (Prokaryotes > Bacteria > Bacilli > Exiguobacterium)
Projected from a reference pathway through KEGG orthologs, so not all of it need apply to this organism.

Reactions:
- L-Methionine => S-Adenosyl-L-methionine. Orthophosphate + Diphosphate + S-Adenosyl-L-methionine <=> ATP + L-Methionine + H2O (R00177, EC 2.5.1.6). Catalysed by S-adenosylmethionine synthetase: metK (NMQ00_05465).
- cis-beta-D-Glucosyl-2-hydroxycinnamate => cis-2-Hydroxycinnamate. cis-beta-D-Glucosyl-2-hydroxycinnamate + H2O <=> cis-2-Hydroxycinnamate + D-Glucose (R04998, EC 3.2.1.21). Catalysed by beta-glucosidase: NMQ00_15575; beta-glucosidase: NMQ00_13440.
- 3-Dehydroshikimate => 3,5-Dehydroshikimate. 3-Dehydroshikimate + NADP+ <=> 3,5-Dehydroshikimate + NADPH + H+ (R12885, EC 1.1.1.25). Catalysed by shikimate dehydrogenase: aroE (NMQ00_11505).

The pathway described above: Biosynthesis of various plant secondary metabolites - Exiguobacterium aurantiacum
KEGG pathway eaur00999
Class: Metabolism > Biosynthesis of other secondary metabolites
